A6IUG8
Organism: Rattus norvegicus (translated from human by orthology)
Evidence: text mining, prediction, high-throughput screens or automatic expansion of pathway diagrams; not curated as such by hand
Identifier: A6IUG8

Text-mined or predicted regulation:
1. Transcription factors without a cited paper, each regulates transcription of A6IUG8: A0A8I5ZMQ8, Egr1 [PAZAR, DoRothEA confidence D]